Glycolysis/gluconeogenesis in Actinomyces johnsonii F0542
Subsystem of AGORA2 Actinomyces johnsonii F0542, a genome-scale metabolic model of Actinomyces johnsonii F0542, version 2.01. It holds 32 reactions and 28 genes.

1. 6-phospho-beta-glucosidase (6PHBG), EC 3.2.1.86
   H2O + Salicin 6-phosphate -> 2-(Hydroxymethyl)phenol + D-Glucose 6-phosphate  (cytosol)
   Genes: HMPREF1979_RS13945

2. alpha-D-Glucose 6-phosphate ketol-isomerase (G6PI), EC 5.3.1.9
   D-Glucose 6-phosphate <-> beta-D-glucose 6-phosphate  (cytosol)
   Genes: HMPREF1979_RS03660 or HMPREF1979_RS06220

3. beta-D-Glucose 6-phosphate ketol-isomerase (G6PI3), EC 5.3.1.9
   beta-D-glucose 6-phosphate <-> D-Fructose 6-phosphate  (cytosol)
   Genes: HMPREF1979_RS06220 or HMPREF1979_RS03660

4. Phosphofructokinase (PFK), EC 2.7.1.11
   ATP + D-Fructose 6-phosphate -> ADP + D-Fructose 1,6-bisphosphate + H+  (cytosol)
   Genes: HMPREF1979_RS06075

5. Fructose-Bisphosphate Aldolase (FBA), EC 4.1.2.13
   D-Fructose 1,6-bisphosphate <-> Dihydroxyacetone phosphate + Glyceraldehyde 3-phosphate  (cytosol)
   Genes: HMPREF1979_RS08055

6. Triose-Phosphate Isomerase (TPI), EC 5.3.1.1
   Dihydroxyacetone phosphate <-> Glyceraldehyde 3-phosphate  (cytosol)
   Genes: HMPREF1979_RS10020 or HMPREF1979_RS06285

7. Glyceraldehyde-3-Phosphate Dehydrogenase (GAPD), EC 1.2.1.12, 1.2.1.59
   Glyceraldehyde 3-phosphate + NAD+ + phosphate <-> 3-Phospho-D-glyceroyl phosphate + H+ + NADH  (cytosol)
   Genes: HMPREF1979_RS00390 or HMPREF1979_RS13920

8. Acylphosphatase (ACYP), EC 3.6.1.7
   3-Phospho-D-glyceroyl phosphate + H2O -> 3-Phospho-D-glycerate + H+ + phosphate  (cytosol)
   Genes: HMPREF1979_RS13230

9. Phosphoglycerate Kinase (PGK), EC 2.7.2.3
   3-Phospho-D-glycerate + ATP <-> 3-Phospho-D-glyceroyl phosphate + ADP  (cytosol)
   Genes: HMPREF1979_RS06290

10. Phosphoglycerate Mutase (PGM), EC 5.4.2.1, 5.4.2.11, 5.4.2.12
   D-Glycerate 2-phosphate <-> 3-Phospho-D-glycerate  (cytosol)
   Genes: HMPREF1979_RS07615

11. Glucose-6-Phosphate Isomerase (PGI), EC 5.3.1.9
   D-Glucose 6-phosphate <-> D-Fructose 6-phosphate  (cytosol)
   Genes: HMPREF1979_RS03660 or HMPREF1979_RS06220

12. Phosphoglucomutase (PGMT), EC 5.4.2.2, 5.4.2.5, 5.4.2.8
   D-Glucose 1-phosphate <-> D-Glucose 6-phosphate  (cytosol)
   Genes: HMPREF1979_RS04470

13. Salicin 6 phosphate glucohydrolase (6PHBG2), EC 3.2.1.86
   H2O + Salicin 6-phosphate -> 2-(Hydroxymethyl)phenol + beta-D-glucose 6-phosphate  (cytosol)
   Genes: HMPREF1979_RS13945

14. Arbutin 6-phosphate glucohydrolase (AB6PGH), EC 3.2.1.86
   Arbutin 6-phosphate + H2O -> D-Glucose 6-phosphate + Hydroquinone  (cytosol)
   Genes: HMPREF1979_RS13945

15. Arbutin 6-phosphate glucohydrolase (AB6PGH2), EC 3.2.1.86
   Arbutin 6-phosphate + H2O -> beta-D-glucose 6-phosphate + Hydroquinone  (cytosol)
   Genes: HMPREF1979_RS13945

16. alcohol dehydrogenase (ethanol) (ALCD2x), EC 1.1.1.1, 1.1.1.71
   Ethanol + NAD+ <-> Acetaldehyde + H+ + NADH  (cytosol)
   Genes: HMPREF1979_RS14775 or HMPREF1979_RS10005

17. Aldehyde Dehydrogenase (Acetaldehyde, NAD) (ALDD2x), EC 1.2.1.3, 1.2.1.5
   Acetaldehyde + H2O + NAD+ -> Acetate + 2 H+ + NADH  (cytosol)
   Genes: HMPREF1979_RS01425

18. Acetyl Coenzyme A Synthetase (ACS), EC 6.2.1.1
   Acetate + ATP + CoA -> Acetyl-CoA + AMP + Diphosphate  (cytosol)
   Genes: HMPREF1979_RS03585

19. 6-phospho-beta-glucosidase (BGLA1), EC 3.2.1.86
   6-Phospho-beta-D-glucosyl-(1,4)-D-glucose + H2O -> D-Glucose 6-phosphate + D-glucose  (cytosol)
   Genes: HMPREF1979_RS13945

20. Hexokinase (D-Glucose:ATP) (HEX1), EC 2.7.1.1, 2.7.1.2
   ATP + D-glucose -> ADP + D-Glucose 6-phosphate + H+  (cytosol)
   Genes: HMPREF1979_RS04915

21. Enolase (ENO), EC 4.2.1.11
   D-Glycerate 2-phosphate <-> H2O + Phosphoenolpyruvate  (cytosol)
   Genes: HMPREF1979_RS07835

22. Pyruvate Kinase (PYK), EC 2.7.1.40
   ADP + H+ + Phosphoenolpyruvate -> ATP + Pyruvate  (cytosol)
   Genes: HMPREF1979_RS07460

23. L-Lactate Dehydrogenase (LDH_L), EC 1.1.1.27
   L-lactate + NAD+ <-> H+ + NADH + Pyruvate  (cytosol)
   Genes: HMPREF1979_RS00485 or HMPREF1979_RS11035

24. Pyruvate,phosphate dikinase. (PPDK), EC 2.7.9.1
   ATP + phosphate + Pyruvate -> AMP + H+ + Phosphoenolpyruvate + Diphosphate  (cytosol)
   Genes: HMPREF1979_RS02110

25. phosphoenolpyruvate synthase (PPS), EC 2.7.9.2
   ATP + H2O + Pyruvate -> AMP + 2 H+ + Phosphoenolpyruvate + phosphate  (cytosol)
   Genes: HMPREF1979_RS15160

26. fructose-1-phosphate kinase (FRUK), EC 2.7.1.56
   ATP + D-Fructose 1-phosphate -> ADP + D-Fructose 1,6-bisphosphate + H+  (cytosol)
   Genes: HMPREF1979_RS04630 and unknown gene

27. glucose-1-phosphate adenylyltransferase (GLGC), EC 2.7.7.27
   ATP + D-Glucose 1-phosphate + H+ -> ADP alpha-D-glucoside(2-) + Diphosphate  (cytosol)
   Genes: HMPREF1979_RS00910 and unknown gene

28. ATPD-glucose 6-phosphotransferase (HEXb), EC 2.7.1.1
   ATP + beta D-glucose -> ADP + beta-D-glucose 6-phosphate + H+  (cytosol)
   Genes: HMPREF1979_RS04915

29. pyruvate dehydrogenase (dihydrolipoamide dehydrogenase) (PDHc), EC 1.8.1.4
   dihydrolipoamide + NAD+ -> H+ + lipoamide + NADH  (cytosol)
   Genes: HMPREF1979_RS10555

30. Phosphoenolpyruvate Carboxykinase (GTP) (PEPCK), EC 4.1.1.32
   GTP + Oxaloacetate -> CO2 + GDP + Phosphoenolpyruvate  (cytosol)
   Genes: HMPREF1979_RS08110

31. Phosphofructokinase (PFK_2), EC 2.7.1.11
   ATP + D-Tagatose 6-phosphate -> ADP + H+ + D-Tagatose 1,6-biphosphate  (cytosol)
   Genes: (unknown gene and HMPREF1979_RS04630) or HMPREF1979_RS06075

32. D-Glyceraldehyde:NAD+ Oxidoreductase Ec:1.2.1.3 (r0392)
   D-Glyceraldehyde + H2O + NAD+ <-> D-glycerate + 2 H+ + NADH  (cytosol)
   Genes: HMPREF1979_RS01425

Genes: HMPREF1979_RS13945, HMPREF1979_RS03585, HMPREF1979_RS13230, HMPREF1979_RS14775, HMPREF1979_RS10005, HMPREF1979_RS01425, HMPREF1979_RS07835, HMPREF1979_RS08055, HMPREF1979_RS04630, HMPREF1979_RS03660, HMPREF1979_RS06220, HMPREF1979_RS00390, HMPREF1979_RS13920, HMPREF1979_RS00910, HMPREF1979_RS04915, HMPREF1979_RS00485, HMPREF1979_RS11035, HMPREF1979_RS10555, HMPREF1979_RS08110, HMPREF1979_RS06075, HMPREF1979_RS06290, HMPREF1979_RS07615, HMPREF1979_RS04470, HMPREF1979_RS02110, HMPREF1979_RS15160, HMPREF1979_RS07460, HMPREF1979_RS10020, HMPREF1979_RS06285